Phosphatidylethanolamine biosynthesis in Falsochrobactrum shanghaiense

Class: Phospholipid metabolism. Proteins placed by automatic annotation (unreviewed entries).

Sub-pathway: phosphatidylethanolamine from CDP-diacylglycerol
Step 2 of 2: phosphatidylserine decarboxylase (EC 4.1.1.65). Genes: psd (DKP76_00675, A0A316JCE0)
  a 1,2-diacyl-sn-glycero-3-phospho-L-serine + H(+) = a 1,2-diacyl-sn-glycero-3-phosphoethanolamine + CO2 [RHEA:20828]
